A KEGG organism pathway
Organism: Bosea vaviloviae (Prokaryotes > Bacteria > Alphaproteobacteria > Allobosea)
Genes are placed on KEGG's reference pathway by orthology. The organism may not use every step.

[Reaction sequence 1]
(1) L-Glutamate => gamma-L-Glutamyl-L-cysteine. ATP + L-Glutamate + L-Cysteine <=> ADP + Orthophosphate + gamma-L-Glutamyl-L-cysteine (R00894, EC 6.3.2.2). Catalysed by glutamate---cysteine ligase: BHK69_10890; glutamate---cysteine ligase / carboxylate-amine ligase: BHK69_10885.
(2) gamma-L-Glutamyl-L-cysteine => Glutathione. ATP + gamma-L-Glutamyl-L-cysteine + Glycine <=> ADP + Orthophosphate + Glutathione (R00497, EC 6.3.2.3). Catalysed by glutathione synthase: BHK69_08570.

[Further reactions]
* 5-Oxoproline => L-Glutamate. ATP + 5-Oxoproline + 2 H2O <=> ADP + Orthophosphate + L-Glutamate (R00251, EC 3.5.2.9). Catalysed by 5-oxoprolinase (ATP-hydrolysing): BHK69_26615; 5-oxoprolinase (ATP-hydrolysing) subunit A: BHK69_21515, BHK69_17610; 5-oxoprolinase (ATP-hydrolysing) subunit B: BHK69_21530, BHK69_17600; 5-oxoprolinase (ATP-hydrolysing) subunit C: BHK69_21525, BHK69_17605.
* NADPH + Glutathione disulfide => NADP+ + Glutathione. 2 Glutathione + NADP+ <=> Glutathione disulfide + NADPH + H+ (R00115, EC 1.8.1.7). Catalysed by glutathione reductase (NADPH): BHK69_15600.
* Glutathione => Cys-Gly + L-Glutamate. Glutathione + H2O <=> Cys-Gly + L-Glutamate (R00494, EC 3.4.19.13). Catalysed by gamma-glutamyltranspeptidase / glutathione hydrolase: BHK69_06925, BHK69_16025, BHK69_16065, BHK69_11865, BHK69_29895, BHK69_12260, BHK69_17730, BHK69_04365, BHK69_00105, BHK69_27475.
* Cys-Gly => Glycine + L-Cysteine. Cys-Gly + H2O <=> L-Cysteine + Glycine (R00899, EC 3.4.11.1, 3.4.11.2). Catalysed by leucyl aminopeptidase: BHK69_06045, BHK69_20335; aminopeptidase N: BHK69_12920.
* Glutathione + L-Amino acid => (5-L-Glutamyl)-L-amino acid + Cys-Gly. Glutathione + L-Amino acid <=> Cys-Gly + (5-L-Glutamyl)-L-amino acid (R01262, EC 2.3.2.2). Catalysed by gamma-glutamyltranspeptidase / glutathione hydrolase: BHK69_06925, BHK69_16025, BHK69_16065, BHK69_11865, BHK69_29895, BHK69_12260, BHK69_17730, BHK69_04365, BHK69_00105, BHK69_27475.
* RX + Glutathione => R-S-Glutathione. RX + Glutathione <=> Halide + R-S-Glutathione (R03522, EC 2.5.1.18). Catalysed by glutathione S-transferase: BHK69_25775, BHK69_08220, BHK69_08690, BHK69_26820, BHK69_14105, BHK69_22950, BHK69_05370, BHK69_14400, BHK69_10365, BHK69_15190, BHK69_24035, BHK69_10930, BHK69_11305, BHK69_24845, BHK69_25335, BHK69_26680.
* R-S-Glutathione => R-S-Cysteinylglycine + L-Glutamate. R-S-Glutathione + H2O <=> R-S-Cysteinylglycine + L-Glutamate (R03916, EC 2.3.2.2). Catalysed by gamma-glutamyltranspeptidase / glutathione hydrolase: BHK69_06925, BHK69_16025, BHK69_16065, BHK69_11865, BHK69_29895, BHK69_12260, BHK69_17730, BHK69_04365, BHK69_00105, BHK69_27475.
* R-S-Cysteinylglycine => S-Substituted L-cysteine + Glycine. R-S-Cysteinylglycine + H2O <=> S-Substituted L-cysteine + Glycine (R04951, EC 3.4.11.1, 3.4.11.2). Catalysed by leucyl aminopeptidase: BHK69_06045, BHK69_20335; aminopeptidase N: BHK69_12920.
* Glutathione <=> Cys-Gly + 5-Oxoproline (R11861, EC 4.3.2.7). Catalysed by glutathione-specific gamma-glutamylcyclotransferase: BHK69_02075.
* Glutathione => Glutathione disulfide. 2 Glutathione + ROOH <=> Glutathione disulfide + H2O + ROH (R12578, EC 1.11.1.27). Catalysed by glutaredoxin/glutathione-dependent peroxiredoxin: BHK69_10980.
* NADP+ => NADPH. Isocitrate + NADP+ <=> 2-Oxoglutarate + CO2 + NADPH + H+ (R00267, EC 1.1.1.42). Catalysed by isocitrate dehydrogenase: BHK69_24390.
* NADP+ => NADPH. 6-Phospho-D-gluconate + NADP+ <=> D-Ribulose 5-phosphate + CO2 + NADPH + H+ (R01528, EC 1.1.1.44). Catalysed by 6-phosphogluconate dehydrogenase: BHK69_20685.
* NADP+ => NADPH. beta-D-Glucose 6-phosphate + NADP+ <=> D-Glucono-1,5-lactone 6-phosphate + NADPH + H+ (R02736, EC 1.1.1.363, 1.1.1.49). Catalysed by glucose-6-phosphate 1-dehydrogenase: BHK69_10435.
* L-Ornithine => Putrescine. L-Ornithine <=> Putrescine + CO2 (R00670, EC 4.1.1.17). Catalysed by ornithine decarboxylase: BHK69_03555, BHK69_18540.

This pathway is Glutathione metabolism - Bosea vaviloviae.
KEGG pathway bvv00480
Class: Metabolism > Metabolism of other amino acids

[Modules complete in this genome]
* Glutathione biosynthesis, glutamate => glutathione (M00118)
